Organism: Desulfovibrio intestinalis. Proteins placed by automatic annotation (unreviewed entries).

Member: ribonucleoside-diphosphate reductase (EC 1.17.4.1). Genes: HNQ38_002860 (A0A7W8C349)
  a 2'-deoxyribonucleoside 5'-diphosphate + [thioredoxin]-disulfide + H2O = a ribonucleoside 5'-diphosphate + [thioredoxin]-dithiol [RHEA:23252]

Pathway: DNA replication (genetic information processing) in Desulfovibrio intestinalis.
